Clusters of the STRING functional association network
Organism: Solanum tuberosum

Mixed, incl. Acyltransferase activity, acyl groups converted into alkyl on transfer, and Aconitate hydratase activity: M1A0G4_SOLTU, M1A0G7_SOLTU, M1AD15_SOLTU, M1AF12_SOLTU, M1AGW8_SOLTU, M1AX48_SOLTU, M1AY79_SOLTU, M1AZ58_SOLTU, M1AZK5_SOLTU, M1B145_SOLTU, M1B1S3_SOLTU, M1B744_SOLTU, M1BCU6_SOLTU, M1BGI7_SOLTU, M1BK68_SOLTU, M1BSG4_SOLTU, M1BUF6_SOLTU, M1C0L4_SOLTU, M1C7W3_SOLTU, M1CC30_SOLTU, M1CEI7_SOLTU, M1CLI6_SOLTU, Aconitase, M1CTV7_SOLTU, M1CUJ1_SOLTU, M1DCU3_SOLTU, ACOC_SOLTU, ICDH-1, CISY_SOLTU
Mixed, incl. Succinyl-CoA synthetase-like, and Succinate dehydrogenase (ubiquinone) activity: M1A0G4_SOLTU, M1A0G7_SOLTU, M1AD15_SOLTU, M1AF12_SOLTU, M1AGW8_SOLTU, M1AY79_SOLTU, M1AZ58_SOLTU, M1AZK5_SOLTU, M1B1S3_SOLTU, M1B744_SOLTU, M1BCU6_SOLTU, M1BGI7_SOLTU, M1BK68_SOLTU, M1BSG4_SOLTU, M1BUF6_SOLTU, M1C0L4_SOLTU, M1C7W3_SOLTU, M1CC30_SOLTU, M1CEI7_SOLTU, M1CLI6_SOLTU, Aconitase, M1CUJ1_SOLTU, M1DCU3_SOLTU, CISY_SOLTU
Succinyl-CoA synthetase-like, and Citrate metabolic process: M1A0G4_SOLTU, M1AD15_SOLTU, M1AGW8_SOLTU, M1AY79_SOLTU, M1B1S3_SOLTU, M1B744_SOLTU, M1BCU6_SOLTU, M1BGI7_SOLTU, M1BK68_SOLTU, M1BSG4_SOLTU, M1BUF6_SOLTU, M1C0L4_SOLTU, M1C7W3_SOLTU, M1CEI7_SOLTU, Aconitase, CISY_SOLTU
Citrate synthase, and Aconitase A, swivel domain: M1AGW8_SOLTU, M1BGI7_SOLTU, M1BK68_SOLTU, M1C0L4_SOLTU, M1C7W3_SOLTU, M1CEI7_SOLTU, CISY_SOLTU
Succinate dehydrogenase (ubiquinone) activity, and Succinate metabolic process: M1AY79_SOLTU, M1B744_SOLTU, M1BCU6_SOLTU, M1BSG4_SOLTU, M1BUF6_SOLTU
Isocitrate metabolic process, and Glutamate dehydrogenase: ICDH-2, M0ZMF9_SOLTU, M1A2L2_SOLTU, M1AFA9_SOLTU, M1BB73_SOLTU, M1BEG6_SOLTU, M1BQ62_SOLTU, M1CHE3_SOLTU, M1CN04_SOLTU, IDH, 3-IPM-DH
Isocitrate metabolic process: ICDH-2, M0ZMF9_SOLTU, M1BEG6_SOLTU, M1CHE3_SOLTU, IDH, 3-IPM-DH
Malate dehydrogenase activity, and Pyruvate/Phosphoenolpyruvate kinase-like domain superfamily: M0ZG23_SOLTU, M0ZHN3_SOLTU, M0ZRW2_SOLTU, M1A0Y3_SOLTU, M1A2B4_SOLTU, M1A7J1_SOLTU, M1A882_SOLTU, M1ABX1_SOLTU, M1AGJ5_SOLTU, M1ANW0_SOLTU, Ppc, M1AX39_SOLTU, MMDH, LDH-2, M1B821_SOLTU, M1B822_SOLTU, M1B823_SOLTU, M1B8S4_SOLTU, M1B9T8_SOLTU, M1BBG8_SOLTU, M1BFT7_SOLTU, M1BPZ5_SOLTU, M1BQB1_SOLTU, M1BTN7_SOLTU, M1BWV7_SOLTU, M1C5K3_SOLTU, M1C8R8_SOLTU, M1CDD9_SOLTU, M1CDX2_SOLTU, M1CF07_SOLTU, M1CGF8_SOLTU, M1CIA9_SOLTU, M1CM02_SOLTU, M1CM03_SOLTU, M1CQ92_SOLTU, M1CYF9_SOLTU, M1D2E4_SOLTU, M1D508_SOLTU, StNADP-ME, M1DNC4_SOLTU, PK, PPC1, NAD-ME, NAD-ME-2, FDH1
Pyruvate metabolism: M0ZHN3_SOLTU, M0ZRW2_SOLTU, M1A0Y3_SOLTU, M1A2B4_SOLTU, M1A7J1_SOLTU, M1A882_SOLTU, M1ABX1_SOLTU, M1AGJ5_SOLTU, M1ANW0_SOLTU, Ppc, MMDH, LDH-2, M1B821_SOLTU, M1B9T8_SOLTU, M1BBG8_SOLTU, M1BFT7_SOLTU, M1BPZ5_SOLTU, M1BQB1_SOLTU, M1BTN7_SOLTU, M1BWV7_SOLTU, M1C8R8_SOLTU, M1CDX2_SOLTU, M1CF07_SOLTU, M1CGF8_SOLTU, M1CIA9_SOLTU, M1CQ92_SOLTU, M1CYF9_SOLTU, M1D508_SOLTU, StNADP-ME, PK, PPC1, NAD-ME, NAD-ME-2, FDH1
Malate dehydrogenase activity, and Phosphoenolpyruvate carboxykinase activity: M0ZHN3_SOLTU, M0ZRW2_SOLTU, M1A2B4_SOLTU, M1A7J1_SOLTU, M1ABX1_SOLTU, M1ANW0_SOLTU, Ppc, MMDH, M1B821_SOLTU, M1B9T8_SOLTU, M1BBG8_SOLTU, M1BFT7_SOLTU, M1BPZ5_SOLTU, M1BQB1_SOLTU, M1BTN7_SOLTU, M1BWV7_SOLTU, M1CDX2_SOLTU, M1CF07_SOLTU, M1CGF8_SOLTU, M1CIA9_SOLTU, M1CYF9_SOLTU, M1D508_SOLTU, StNADP-ME, PK, PPC1, NAD-ME, NAD-ME-2, FDH1
Malate dehydrogenase activity, and NAD-dependent formate dehydrogenase: M0ZRW2_SOLTU, M1A2B4_SOLTU, MMDH, M1B821_SOLTU, M1BFT7_SOLTU, M1BPZ5_SOLTU, M1BWV7_SOLTU, M1CDX2_SOLTU, M1CGF8_SOLTU, M1CIA9_SOLTU, M1CYF9_SOLTU, StNADP-ME, PK, NAD-ME, NAD-ME-2, FDH1
Malate dehydrogenase activity, and NAD-dependent formate dehydrogenase: M0ZRW2_SOLTU, MMDH, M1B821_SOLTU, M1BFT7_SOLTU, M1BPZ5_SOLTU, M1CGF8_SOLTU, M1CYF9_SOLTU, PK, NAD-ME, NAD-ME-2, FDH1
Malate dehydrogenase activity: M0ZRW2_SOLTU, M1B821_SOLTU, M1BPZ5_SOLTU, M1CGF8_SOLTU, NAD-ME
Malate dehydrogenase activity: MMDH, M1BFT7_SOLTU, M1CYF9_SOLTU, PK, NAD-ME-2
Phosphoenolpyruvate carboxykinase activity, and Pyruvate kinase: M1A7J1_SOLTU, Ppc, M1BBG8_SOLTU, M1BQB1_SOLTU, M1BTN7_SOLTU, M1CF07_SOLTU
Lactate dehydrogenase activity, and Pyruvate kinase, C-terminal: M1A0Y3_SOLTU, M1A882_SOLTU, M1AGJ5_SOLTU, LDH-2, M1C8R8_SOLTU, M1CQ92_SOLTU
Mixed, incl. Malate synthase, and Lactate/malate dehydrogenase, NAD binding domain: M0ZG23_SOLTU, M1B822_SOLTU, M1B823_SOLTU, M1B8S4_SOLTU, M1C5K3_SOLTU, M1CDD9_SOLTU, M1D2E4_SOLTU
acetyl-CoA carboxylase activity: M0ZG32_SOLTU, M1BCQ9_SOLTU, M1BT92_SOLTU, M1D6H5_SOLTU, accD
Mixed, incl. Neprosin activation peptide, and Histidine phosphatase superfamily (branch 1): M0ZMM8_SOLTU, M1A9W5_SOLTU, M1AQB1_SOLTU, M1B6J3_SOLTU, M1CSU4_SOLTU, M1CW47_SOLTU
Aldose 1-epimerase, and MFS/sugar transport protein: M0ZGF0_SOLTU, M0ZLG0_SOLTU, M0ZLG1_SOLTU, M0ZLG2_SOLTU, M0ZLG3_SOLTU, M0ZLG4_SOLTU, M0ZVI1_SOLTU, M1A1K1_SOLTU, M1A4U5_SOLTU, M1A9H9_SOLTU, M1ACR6_SOLTU, M1AWS8_SOLTU, M1BFJ3_SOLTU, M1BJA2_SOLTU, M1BPJ6_SOLTU, M1CLL8_SOLTU, M1CMJ2_SOLTU, M1CTV3_SOLTU, M1D2R4_SOLTU
Aldose 1-epimerase: M0ZGF0_SOLTU, M0ZLG0_SOLTU, M0ZLG1_SOLTU, M0ZLG2_SOLTU, M0ZLG3_SOLTU, M0ZLG4_SOLTU, M0ZVI1_SOLTU, M1A4U5_SOLTU, M1A9H9_SOLTU, M1AWS8_SOLTU, M1BFJ3_SOLTU, M1BJA2_SOLTU, M1BPJ6_SOLTU, M1CLL8_SOLTU
Aldose 1-epimerase, and Mevalonate/galactokinase: M0ZLG1_SOLTU, M0ZLG2_SOLTU, M0ZLG3_SOLTU, M0ZVI1_SOLTU, M1A4U5_SOLTU, M1AWS8_SOLTU, M1BFJ3_SOLTU, M1CLL8_SOLTU
MFS/sugar transport protein, and Pentose catabolic process: M1A1K1_SOLTU, M1ACR6_SOLTU, M1CMJ2_SOLTU, M1CTV3_SOLTU, M1D2R4_SOLTU
Fatty acid beta-oxidation, and Branched-chain amino acid catabolic process: M0ZHQ8_SOLTU, M0ZL28_SOLTU, M0ZNK2_SOLTU, M0ZNN0_SOLTU, M0ZX92_SOLTU, M0ZYN6_SOLTU, M0ZYR5_SOLTU, M1A065_SOLTU, M1A128_SOLTU, M1A129_SOLTU, M1A3M9_SOLTU, M1ADR9_SOLTU, M1AG30_SOLTU, M1ALI2_SOLTU, M1APJ5_SOLTU, M1AQY2_SOLTU, M1ARF6_SOLTU, M1AST2_SOLTU, M1AU15_SOLTU, M1AVI0_SOLTU, M1AX71_SOLTU, M1AXP7_SOLTU, M1BAK9_SOLTU, M1BDW6_SOLTU, M1BGN4_SOLTU, M1BIS1_SOLTU, M1BPD8_SOLTU, M1BPD9_SOLTU, M1BQZ2_SOLTU, M1BUH0_SOLTU, M1BZ65_SOLTU, M1C0C2_SOLTU, M1C2V9_SOLTU, M1C5H0_SOLTU, M1C9W7_SOLTU, M1C9W8_SOLTU, M1CBR4_SOLTU, M1CFJ1_SOLTU, M1CFJ3_SOLTU, M1CFJ7_SOLTU, M1CFV3_SOLTU, M1CHB1_SOLTU, M1CJZ6_SOLTU, M1CNY1_SOLTU, M1CV33_SOLTU, M1CV39_SOLTU, M1CWA6_SOLTU, M1D392_SOLTU, rbcL, M1D6P6_SOLTU, ODP2_SOLTU, IVD, 2MBCD
Fatty acid beta-oxidation, and Leucine catabolic process: M0ZHQ8_SOLTU, M0ZL28_SOLTU, M0ZNK2_SOLTU, M0ZX92_SOLTU, M0ZYN6_SOLTU, M0ZYR5_SOLTU, M1A065_SOLTU, M1A128_SOLTU, M1A129_SOLTU, M1A3M9_SOLTU, M1ADR9_SOLTU, M1AG30_SOLTU, M1ALI2_SOLTU, M1APJ5_SOLTU, M1AQY2_SOLTU, M1ARF6_SOLTU, M1AST2_SOLTU, M1AU15_SOLTU, M1AVI0_SOLTU, M1AX71_SOLTU, M1AXP7_SOLTU, M1BAK9_SOLTU, M1BGN4_SOLTU, M1BIS1_SOLTU, M1BPD8_SOLTU, M1BPD9_SOLTU, M1BQZ2_SOLTU, M1BUH0_SOLTU, M1BZ65_SOLTU, M1C2V9_SOLTU, M1C5H0_SOLTU, M1C9W7_SOLTU, M1C9W8_SOLTU, M1CBR4_SOLTU, M1CFJ3_SOLTU, M1CFJ7_SOLTU, M1CFV3_SOLTU, M1CHB1_SOLTU, M1CNY1_SOLTU, M1CV33_SOLTU, M1CV39_SOLTU, M1CWA6_SOLTU, M1D392_SOLTU, rbcL, M1D6P6_SOLTU, ODP2_SOLTU, IVD, 2MBCD
Fatty acid beta-oxidation, and Synthesis and degradation of ketone bodies: M0ZHQ8_SOLTU, M0ZL28_SOLTU, M0ZX92_SOLTU, M0ZYN6_SOLTU, M0ZYR5_SOLTU, M1A065_SOLTU, M1A128_SOLTU, M1A129_SOLTU, M1A3M9_SOLTU, M1ADR9_SOLTU, M1ALI2_SOLTU, M1APJ5_SOLTU, M1AQY2_SOLTU, M1ARF6_SOLTU, M1AST2_SOLTU, M1AU15_SOLTU, M1AVI0_SOLTU, M1AX71_SOLTU, M1AXP7_SOLTU, M1BAK9_SOLTU, M1BGN4_SOLTU, M1BIS1_SOLTU, M1BQZ2_SOLTU, M1BUH0_SOLTU, M1BZ65_SOLTU, M1C2V9_SOLTU, M1C5H0_SOLTU, M1C9W7_SOLTU, M1C9W8_SOLTU, M1CBR4_SOLTU, M1CHB1_SOLTU, M1CNY1_SOLTU, M1CV33_SOLTU, M1CV39_SOLTU, M1CWA6_SOLTU, M1D392_SOLTU, M1D6P6_SOLTU, ODP2_SOLTU
Fatty acid beta-oxidation, and Beta oxidation of butanoyl-CoA to acetyl-CoA: M0ZHQ8_SOLTU, M0ZL28_SOLTU, M0ZX92_SOLTU, M1A065_SOLTU, M1A128_SOLTU, M1A129_SOLTU, M1A3M9_SOLTU, M1ADR9_SOLTU, M1ARF6_SOLTU, M1AST2_SOLTU, M1AU15_SOLTU, M1AX71_SOLTU, M1BAK9_SOLTU, M1BIS1_SOLTU, M1BUH0_SOLTU, M1BZ65_SOLTU, M1C5H0_SOLTU, M1C9W7_SOLTU, M1C9W8_SOLTU, M1CBR4_SOLTU, M1CNY1_SOLTU, M1CV33_SOLTU, M1CV39_SOLTU, M1CWA6_SOLTU
enoyl-CoA hydratase activity, and Acyl-CoA dehydrogenase-like, C-terminal: M0ZHQ8_SOLTU, M0ZL28_SOLTU, M0ZX92_SOLTU, M1A065_SOLTU, M1A128_SOLTU, M1A129_SOLTU, M1A3M9_SOLTU, M1AST2_SOLTU, M1AX71_SOLTU, M1BAK9_SOLTU, M1BIS1_SOLTU, M1BUH0_SOLTU, M1C5H0_SOLTU, M1CNY1_SOLTU, M1CV39_SOLTU, M1CWA6_SOLTU
Acyl-CoA dehydrogenase-like, C-terminal, and 3-hydroxybutyryl-CoA epimerase activity: M1A065_SOLTU, M1A128_SOLTU, M1A129_SOLTU, M1A3M9_SOLTU, M1AST2_SOLTU, M1BAK9_SOLTU, M1BIS1_SOLTU, M1BUH0_SOLTU, M1C5H0_SOLTU, M1CNY1_SOLTU, M1CWA6_SOLTU
long-chain-enoyl-CoA hydratase activity, and Acyl-CoA oxidase: M1A129_SOLTU, M1AST2_SOLTU, M1BAK9_SOLTU, M1BIS1_SOLTU, M1BUH0_SOLTU, M1CNY1_SOLTU
Beta-oxidation of pristanoyl-CoA, and Beta oxidation of butanoyl-CoA to acetyl-CoA: M1ADR9_SOLTU, M1AU15_SOLTU, M1BZ65_SOLTU, M1C9W7_SOLTU, M1C9W8_SOLTU
Synthesis and degradation of ketone bodies: M0ZYN6_SOLTU, M1AQY2_SOLTU, M1AXP7_SOLTU, M1BGN4_SOLTU, M1BQZ2_SOLTU, M1C2V9_SOLTU, M1CHB1_SOLTU, M1D392_SOLTU, M1D6P6_SOLTU, ODP2_SOLTU
Synthesis and degradation of ketone bodies: M0ZYN6_SOLTU, M1AQY2_SOLTU, M1AXP7_SOLTU, M1BQZ2_SOLTU, M1D6P6_SOLTU
Leucine catabolic process, and Biotin transport and metabolism: M1AG30_SOLTU, M1BPD8_SOLTU, M1BPD9_SOLTU, M1CFV3_SOLTU, rbcL, IVD, 2MBCD
Electron transfer flavoprotein domain, and Electron-transferring-flavoprotein dehydrogenase activity: C6ZKI7_SOLTU, M0ZKQ9_SOLTU, M0ZQL2_SOLTU, M1B785_SOLTU, M1BFV1_SOLTU
Short-chain dehydrogenase/reductase SDR, and 3-oxoacyl-[acyl-carrier-protein] synthase activity: M0ZNM7_SOLTU, M0ZNX1_SOLTU, M0ZT85_SOLTU, M1A1T0_SOLTU, M1A3X5_SOLTU, M1A575_SOLTU, M1A6H0_SOLTU, M1A7N3_SOLTU, M1AF40_SOLTU, M1AFC5_SOLTU, M1AHJ0_SOLTU, M1AQ01_SOLTU, M1ATD0_SOLTU, M1AU23_SOLTU, M1AWL1_SOLTU, M1AXW2_SOLTU, M1B173_SOLTU, M1B260_SOLTU, M1B3U7_SOLTU, M1B4L2_SOLTU, M1B8A2_SOLTU, M1BCJ0_SOLTU, M1BE67_SOLTU, M1BGZ4_SOLTU, M1BH26_SOLTU, M1BME0_SOLTU, M1BXA1_SOLTU, M1C002_SOLTU, M1C2K8_SOLTU, M1C3I7_SOLTU, M1C4K0_SOLTU, M1C4K1_SOLTU, M1C7A8_SOLTU, M1CBI9_SOLTU, M1CC84_SOLTU, M1CDH9_SOLTU, M1CDI2_SOLTU, M1CDM1_SOLTU, M1CHM7_SOLTU, M1CKC6_SOLTU, M1CNM8_SOLTU, M1CPL5_SOLTU, M1CPU6_SOLTU, M1CQL5_SOLTU, M1CYJ7_SOLTU, M1D154_SOLTU, M1D166_SOLTU, M1D525_SOLTU, M1D593_SOLTU, M1D5B9_SOLTU, M1D5C1_SOLTU, M1D5C2_SOLTU, PPS6, M1D6N4_SOLTU, M1D7A2_SOLTU, M1DFC8_SOLTU, M1DPT2_SOLTU, M1DVP8_SOLTU, M1DVW4_SOLTU
Fatty acid biosynthesis, and Short-chain dehydrogenase/reductase, conserved site: M0ZNM7_SOLTU, M0ZNX1_SOLTU, M0ZT85_SOLTU, M1A1T0_SOLTU, M1A3X5_SOLTU, M1A575_SOLTU, M1A6H0_SOLTU, M1A7N3_SOLTU, M1AF40_SOLTU, M1AFC5_SOLTU, M1AHJ0_SOLTU, M1AQ01_SOLTU, M1ATD0_SOLTU, M1AU23_SOLTU, M1AWL1_SOLTU, M1AXW2_SOLTU, M1B173_SOLTU, M1B260_SOLTU, M1B3U7_SOLTU, M1B4L2_SOLTU, M1B8A2_SOLTU, M1BCJ0_SOLTU, M1BE67_SOLTU, M1BGZ4_SOLTU, M1BH26_SOLTU, M1BME0_SOLTU, M1BXA1_SOLTU, M1C002_SOLTU, M1C2K8_SOLTU, M1C3I7_SOLTU, M1C7A8_SOLTU, M1CBI9_SOLTU, M1CC84_SOLTU, M1CDH9_SOLTU, M1CDI2_SOLTU, M1CDM1_SOLTU, M1CHM7_SOLTU, M1CKC6_SOLTU, M1CNM8_SOLTU, M1CPL5_SOLTU, M1CPU6_SOLTU, M1CYJ7_SOLTU, M1D154_SOLTU, M1D166_SOLTU, M1D525_SOLTU, M1D593_SOLTU, M1D5B9_SOLTU, M1D5C1_SOLTU, M1D5C2_SOLTU, PPS6, M1D6N4_SOLTU, M1DVP8_SOLTU, M1DVW4_SOLTU
Fatty acid biosynthesis, and Short-chain dehydrogenase/reductase, conserved site: M0ZNM7_SOLTU, M0ZNX1_SOLTU, M0ZT85_SOLTU, M1A3X5_SOLTU, M1A575_SOLTU, M1A6H0_SOLTU, M1A7N3_SOLTU, M1AF40_SOLTU, M1AFC5_SOLTU, M1AHJ0_SOLTU, M1AQ01_SOLTU, M1ATD0_SOLTU, M1AWL1_SOLTU, M1AXW2_SOLTU, M1B173_SOLTU, M1B260_SOLTU, M1B3U7_SOLTU, M1B4L2_SOLTU, M1B8A2_SOLTU, M1BCJ0_SOLTU, M1BE67_SOLTU, M1BGZ4_SOLTU, M1BH26_SOLTU, M1BXA1_SOLTU, M1C002_SOLTU, M1C2K8_SOLTU, M1C3I7_SOLTU, M1CBI9_SOLTU, M1CC84_SOLTU, M1CDH9_SOLTU, M1CDI2_SOLTU, M1CDM1_SOLTU, M1CHM7_SOLTU, M1CKC6_SOLTU, M1CNM8_SOLTU, M1CPL5_SOLTU, M1CPU6_SOLTU, M1CYJ7_SOLTU, M1D154_SOLTU, M1D166_SOLTU, M1D525_SOLTU, M1D593_SOLTU, M1D5B9_SOLTU, M1D5C2_SOLTU, PPS6, M1D6N4_SOLTU, M1DVP8_SOLTU, M1DVW4_SOLTU
Fatty acid biosynthesis, and Acyl carrier activity: M0ZNM7_SOLTU, M0ZNX1_SOLTU, M0ZT85_SOLTU, M1A3X5_SOLTU, M1A575_SOLTU, M1A6H0_SOLTU, M1A7N3_SOLTU, M1AF40_SOLTU, M1AFC5_SOLTU, M1AHJ0_SOLTU, M1AQ01_SOLTU, M1ATD0_SOLTU, M1AWL1_SOLTU, M1AXW2_SOLTU, M1B173_SOLTU, M1B260_SOLTU, M1B4L2_SOLTU, M1B8A2_SOLTU, M1BCJ0_SOLTU, M1BE67_SOLTU, M1BGZ4_SOLTU, M1BH26_SOLTU, M1BXA1_SOLTU, M1C2K8_SOLTU, M1C3I7_SOLTU, M1CBI9_SOLTU, M1CC84_SOLTU, M1CDH9_SOLTU, M1CDI2_SOLTU, M1CDM1_SOLTU, M1CHM7_SOLTU, M1CKC6_SOLTU, M1CNM8_SOLTU, M1CYJ7_SOLTU, M1D154_SOLTU, M1D166_SOLTU, M1D525_SOLTU, M1D593_SOLTU, M1D5B9_SOLTU, M1D5C2_SOLTU, PPS6, M1D6N4_SOLTU, M1DVP8_SOLTU
Fatty acid biosynthesis, and Acyl carrier activity: M0ZNM7_SOLTU, M0ZNX1_SOLTU, M0ZT85_SOLTU, M1A575_SOLTU, M1A6H0_SOLTU, M1A7N3_SOLTU, M1AF40_SOLTU, M1AFC5_SOLTU, M1AHJ0_SOLTU, M1AQ01_SOLTU, M1ATD0_SOLTU, M1AWL1_SOLTU, M1AXW2_SOLTU, M1B173_SOLTU, M1B260_SOLTU, M1B4L2_SOLTU, M1B8A2_SOLTU, M1BCJ0_SOLTU, M1BE67_SOLTU, M1BGZ4_SOLTU, M1BH26_SOLTU, M1BXA1_SOLTU, M1C2K8_SOLTU, M1C3I7_SOLTU, M1CDH9_SOLTU, M1CDI2_SOLTU, M1CDM1_SOLTU, M1CHM7_SOLTU, M1CKC6_SOLTU, M1CNM8_SOLTU, M1CYJ7_SOLTU, M1D154_SOLTU, M1D166_SOLTU, M1D593_SOLTU, PPS6, M1D6N4_SOLTU, M1DVP8_SOLTU
